Fatty acid beta-oxidation in Stegodyphus mimosarum

Class: Lipid metabolism. Proteins placed by automatic annotation (unreviewed entries).

Member. Genes: X975_19550 (A0A087T411), X975_08773 (A0A087T7Z0), X975_04512 (A0A087T9P4)
  4,8-dimethylnonanoyl-CoA + (R)-carnitine = O-4,8-dimethylnonanoyl-(R)-carnitine + CoA [RHEA:44860]
Member. Genes: X975_17263 (A0A087UM58)
  (3E,5Z,8Z,11Z,14Z)-eicosapentaenoyl-CoA = (2E,4E,8Z,11Z,14Z)-eicosapentaenoyl-CoA [RHEA:45224]
  (3E,5Z)-octadienoyl-CoA = (2E,4E)-octadienoyl-CoA [RHEA:45244]
Other members. Genes: X975_12723 (A0A087T0A9), X975_19957 (A0A087TET1), X975_12063 (A0A087TK52)
